L-proline biosynthesis in Crotophaga sulcirostris

Class: Amino-acid biosynthesis. Proteins placed by automatic annotation (unreviewed entries).

Sub-pathway: L-glutamate 5-semialdehyde from L-glutamate
Step 2 of 2: glutamate-5-semialdehyde dehydrogenase (EC 1.2.1.41); glutamate 5-kinase (EC 2.7.2.11). Genes: Aldh18a1 (CROSUL_R09111, A0A7K5HNK9)
  L-glutamate 5-semialdehyde + phosphate + NADP(+) = L-glutamyl 5-phosphate + NADPH + H(+) [RHEA:19541]
  L-glutamate + ATP = L-glutamyl 5-phosphate + ADP [RHEA:14877]

Sub-pathway: L-glutamate 5-semialdehyde from L-ornithine
Step 1 of 1: ornithine aminotransferase (EC 2.6.1.13). Genes: Oat (CROSUL_R00923, A0A7K5I0G8)
  a 2-oxocarboxylate + L-ornithine = L-glutamate 5-semialdehyde + an L-alpha-amino acid [RHEA:13877]
  L-ornithine + 2-oxoglutarate = L-glutamate 5-semialdehyde + L-glutamate [RHEA:25160]

Sub-pathway: L-proline from L-glutamate 5-semialdehyde
Step 1 of 1: pyrroline-5-carboxylate reductase (EC 1.5.1.2). Genes: Pycr2 (CROSUL_R09212, A0A7K5HVB9), Pycr3 (CROSUL_R00062, A0A7K5I064)
  L-proline + NAD(+) = (S)-1-pyrroline-5-carboxylate + NADH + 2 H(+) [RHEA:14105]
  L-proline + NADP(+) = (S)-1-pyrroline-5-carboxylate + NADPH + 2 H(+) [RHEA:14109]
